ecModel_batch (Yeast-Species-GEMs, ec_Tetrapisispora_phaffii_GEM): Pentose phosphate pathway
Organism: Tetrapisispora phaffii
31 reactions and 21 genes.

1. deoxyribokinase (No1)
   2-deoxy-D-ribose + ATP + 2.7233e-05 prot_I2H9K9 => 2-deoxy-D-ribose 5-phosphate + ADP + H+  (cytoplasm)
   Genes: RBK1

2. ribokinase (No1)
   ATP + D-ribose + 2.572e-05 prot_I2H9K9 => ADP + H+ + ribose-5-phosphate  (cytoplasm)
   Genes: RBK1

3. phosphoribosylpyrophosphate synthetase, EC 2.7.6.1
   ATP + ribose-5-phosphate => AMP + H+ + PRPP  (cytoplasm)
   Genes: (PRS1 and PRS2) or (PRS1 and PRS3) or (PRS1 and PRS4) or (PRS2 and PRS5) or (PRS4 and PRS5)

4. phosphopentomutase (reversible), EC 5.4.2.2, 5.4.2.7
   ribose-5-phosphate => alpha-D-ribose 1-phosphate(2-)  (cytoplasm)
   Genes: PGM1 or PGM2 or PRM15

5. phosphopentomutase, EC 5.4.2.2, 5.4.2.7
   alpha-D-ribose 1-phosphate(2-) => ribose-5-phosphate  (cytoplasm)
   Genes: PGM1 or PGM2 or PRM15

6. ribose-5-phosphate isomerase (reversible), EC 5.3.1.6
   ribose-5-phosphate => D-ribulose 5-phosphate  (cytoplasm)
   Genes: RKI1

7. ribose-5-phosphate isomerase, EC 5.3.1.6
   D-ribulose 5-phosphate => ribose-5-phosphate  (cytoplasm)
   Genes: RKI1

8. transketolase 1 (No1)
   D-xylulose 5-phosphate + ribose-5-phosphate + 2.851e-06 prot_I2H7T3 => glyceraldehyde 3-phosphate + sedoheptulose 7-phosphate  (cytoplasm)
   Genes: TKL2

9. transaldolase (No1)
   glyceraldehyde 3-phosphate + sedoheptulose 7-phosphate + 1.213e-05 prot_I2GWX7 => D-erythrose 4-phosphate + D-fructose 6-phosphate  (cytoplasm)
   Genes: TAL1

10. transketolase 2 (No1)
   D-erythrose 4-phosphate + D-xylulose 5-phosphate + 2.851e-06 prot_I2H7T3 => D-fructose 6-phosphate + glyceraldehyde 3-phosphate  (cytoplasm)
   Genes: TKL2

11. phosphofructokinase (No1)
   ATP + D-fructose 6-phosphate + 7.7809e-07 prot_I2GZ51 => ADP + D-fructose 1,6-bisphosphate + H+  (cytoplasm)
   Genes: PFK1

12. fructose-bisphosphatase, EC 3.1.3.11
   D-fructose 1,6-bisphosphate + H2O => D-fructose 6-phosphate + phosphate  (cytoplasm)
   Genes: FBP1

13. glucose-6-phosphate isomerase (reversible) (No1)
   D-fructose 6-phosphate + 4.2735e-07 prot_I2H8E4 => D-glucose 6-phosphate  (cytoplasm)
   Genes: PGI1

14. phosphoglucomutase, EC 5.4.2.2
   D-glucose 6-phosphate => D-glucose 1-phosphate  (cytoplasm)
   Genes: PGM2 or PGM1

15. phosphoglucomutase (reversible), EC 5.4.2.2
   D-glucose 1-phosphate => D-glucose 6-phosphate  (cytoplasm)
   Genes: PGM2 or PGM1

16. glucose 6-phosphate dehydrogenase (No1)
   D-glucose 6-phosphate + NADP(+) + 4.8648e-07 prot_I2H6G2 => 6-O-phosphono-D-glucono-1,5-lactone + H+ + NADPH  (cytoplasm)
   Genes: ZWF1

17. 6-phosphogluconolactonase, EC 3.1.1.31
   6-O-phosphono-D-glucono-1,5-lactone + H2O => 6-phospho-D-gluconate + H+  (cytoplasm)
   Genes: SOL4 or SOL3

18. phosphogluconate dehydrogenase (No1)
   6-phospho-D-gluconate + NADP(+) + 3.8052e-06 prot_I2H258 => CO2 + D-ribulose 5-phosphate + NADPH  (cytoplasm)
   Genes: GND2

19. ribulose 5-phosphate 3-epimerase (No1)
   D-ribulose 5-phosphate + 2.1368e-07 prot_I2GZP2 => D-xylulose 5-phosphate  (cytoplasm)
   Genes: RPE1

20. ribulose 5-phosphate 3-epimerase (reversible) (No1)
   D-xylulose 5-phosphate + 2.1368e-07 prot_I2GZP2 => D-ribulose 5-phosphate  (cytoplasm)
   Genes: RPE1

21. glucose-6-phosphate isomerase (No1)
   D-glucose 6-phosphate + 2.7778e-07 prot_I2H8E4 => D-fructose 6-phosphate  (cytoplasm)
   Genes: PGI1

22. transaldolase (reversible) (No1)
   D-erythrose 4-phosphate + D-fructose 6-phosphate + 1.213e-05 prot_I2GWX7 => glyceraldehyde 3-phosphate + sedoheptulose 7-phosphate  (cytoplasm)
   Genes: TAL1

23. fructose-bisphosphate aldolase (reversible) (No1)
   dihydroxyacetone phosphate + glyceraldehyde 3-phosphate + 0.13889 prot_I2H850 => D-fructose 1,6-bisphosphate  (cytoplasm)
   Genes: FBA1

24. fructose-bisphosphate aldolase (No1)
   D-fructose 1,6-bisphosphate + 4.3066e-06 prot_I2H850 => dihydroxyacetone phosphate + glyceraldehyde 3-phosphate  (cytoplasm)
   Genes: FBA1

25. D-fructose 1-phosphate D-glyceraldehyde-3-phosphate-lyase (reversible) (No1)
   D-glyceraldehyde + dihydroxyacetone phosphate + 0.13889 prot_I2H850 => D-fructose 1-phosphate  (cytoplasm)
   Genes: FBA1

26. D-fructose 1-phosphate D-glyceraldehyde-3-phosphate-lyase (No1)
   D-fructose 1-phosphate + 4.5687e-05 prot_I2H850 => D-glyceraldehyde + dihydroxyacetone phosphate  (cytoplasm)
   Genes: FBA1

27. sedoheptulose 1,7-bisphosphate D-glyceraldehyde-3-phosphate-lyase (reversible) (No1)
   D-erythrose 4-phosphate + dihydroxyacetone phosphate + 0.13889 prot_I2H850 => sedoheptulose 1,7-bisphosphate  (cytoplasm)
   Genes: FBA1

28. sedoheptulose 1,7-bisphosphate D-glyceraldehyde-3-phosphate-lyase (No1)
   sedoheptulose 1,7-bisphosphate + 0.092593 prot_I2H850 => D-erythrose 4-phosphate + dihydroxyacetone phosphate  (cytoplasm)
   Genes: FBA1

29. transketolase 1 (reversible) (No1)
   glyceraldehyde 3-phosphate + sedoheptulose 7-phosphate + 2.851e-06 prot_I2H7T3 => D-xylulose 5-phosphate + ribose-5-phosphate  (cytoplasm)
   Genes: TKL2

30. transketolase 2 (reversible) (No1)
   D-fructose 6-phosphate + glyceraldehyde 3-phosphate + 2.851e-06 prot_I2H7T3 => D-erythrose 4-phosphate + D-xylulose 5-phosphate  (cytoplasm)
   Genes: TKL2

31. phosphofructokinase (s7p) (No1)
   ATP + sedoheptulose 7-phosphate + 7.7809e-07 prot_I2GZ51 => ADP + H+ + sedoheptulose 1,7-bisphosphate  (cytoplasm)
   Genes: PFK1